Pathway: Aminobenzoate degradation - Pseudoalteromonas piscicida
KEGG pathway ppis00627
Organism: Pseudoalteromonas piscicida (Prokaryotes > Bacteria > other Gammaproteobacteria > Pseudoalteromonas)
Genes are placed on KEGG's reference pathway by orthology. The organism may not use every step.
Class: Metabolism > Xenobiotics biodegradation and metabolism

Reactions:
* Phenol => 4-Hydroxybenzoate. 4-Hydroxybenzoate <=> Phenol + CO2 (R01238, EC 4.1.1.61). Catalysed by flavin prenyltransferase: B1L02_14340.
* Benzamide => Benzoate. Benzamide + H2O <=> Benzoate + Ammonia (R05590, EC 3.5.1.4). Catalysed by amidase: B1L02_05350.
